AGORA2 Polynesia massiliensis MS3: Cholesterol metabolism
Organism: Polynesia massiliensis MS3
3 reactions and 2 genes.
Reactions are grouped by the subsystem they have in other AGORA2 strains.

1. Dimethylallyltranstransferase (DMATT), EC 2.5.1.1
   Dimethylallyl diphosphate + Isopentenyl diphosphate → Geranyl diphosphate + Diphosphate  (cytoplasm)
   Genes: unknown gene and Polynesia_massiliensis_MS3.RAST.CDS.7199 and unknown genes

2. Geranyltranstransferase (GRTT), EC 2.5.1.10
   Geranyl diphosphate + Isopentenyl diphosphate → Farnesyl diphosphate + Diphosphate  (cytoplasm)
   Genes: unknown gene and Polynesia_massiliensis_MS3.RAST.CDS.7199 and unknown genes

3. Farnesyltranstransferase (Trans, Trans, Cis-Geranylgeranyl Diphosphate-Generating) (FT), EC 2.5.1.-
   Farnesyl diphosphate + Isopentenyl diphosphate → Diphosphate + trans,trans,cis-Geranylgeranyl diphosphate  (cytoplasm)
   Genes: Polynesia_massiliensis_MS3.RAST.CDS.2888

Genes: Polynesia_massiliensis_MS3.RAST.CDS.7199, Polynesia_massiliensis_MS3.RAST.CDS.2888